# Streptomycin biosynthesis - Lancefieldella parvula
KEGG pathway apv00521
Organism: Lancefieldella parvula (Prokaryotes > Bacteria > Actinomycetota > Lancefieldella)
The steps and any description are KEGG's general ones. This genome's genes are matched to them by orthology.
Class: Metabolism > Biosynthesis of other secondary metabolites

Streptomycin is an aminocyclitol-aminoglycoside antibiotic produced by Streptomyces griseus. Streptomycin consists of aminocyclitol (streptidine), 6-deoxyhexose (streptose), and N-methyl-L-glucosamine moieties, which are formed by independent biosynthetic pathways. All of the moieties are derived from D-glucose. The streptidine moiety is synthesized via myo-inositol, which is then oxidized at C-1 and transaminated to give scyllo-inosamine. After phosphorylation, the compound is transamidinated by arginine. The same procedure is repeated at the C-3 position. The streptose moiety is made from D-glucose via a dTDP-glucose pathway. The exact biosynthetic route for the N-methyl-L-glucosamine moiety is unknown, though the biosynthetic gene cluster have been proposed.

dTDP-L-Rha biosynthesis, Glc-1P => dTDP-L-Rha (module M00793, complete in this genome):
1. D-Glucose 1-phosphate => dTDP-glucose. dTTP + D-Glucose 1-phosphate <=> Diphosphate + dTDP-glucose (R02328, EC 2.7.7.24). Catalysed by glucose-1-phosphate thymidylyltransferase: Apar_1007.
2. dTDP-glucose => dTDP-4-oxo-6-deoxy-D-glucose. dTDP-glucose <=> dTDP-4-oxo-6-deoxy-D-glucose + H2O (R06513, EC 4.2.1.46). Catalysed by dTDP-glucose 4,6-dehydratase: Apar_1005.
3. dTDP-4-oxo-6-deoxy-D-glucose <=> dTDP-4-dehydro-beta-L-rhamnose (R06514, EC 5.1.3.13). Catalysed by dTDP-4-dehydrorhamnose 3,5-epimerase: Apar_0996.
4. dTDP-4-dehydro-beta-L-rhamnose => dTDP-L-rhamnose. dTDP-L-rhamnose + NADP+ <=> dTDP-4-dehydro-beta-L-rhamnose + NADPH + H+ (R02777, EC 1.1.1.133). Catalysed by dTDP-4-dehydrorhamnose reductase: Apar_1006.

Further reactions:
- D-Glucose 1-phosphate <=> D-Glucose 6-phosphate (R08639, EC 5.4.2.2). Catalysed by phosphoglucomutase: Apar_1013.
- D-Glucose => D-Glucose 6-phosphate. ATP + D-Glucose <=> ADP + D-Glucose 6-phosphate (R00299, EC 2.7.1.2). Catalysed by glucokinase: Apar_0320, Apar_0928.

Compounds on the reference map, across all species:
D-Glucose; D-Glucose 6-phosphate; D-Glucose 1-phosphate; myo-Inositol; Streptomycin; dTDP-4-dehydro-beta-L-rhamnose; 2,4,6/3,5-Pentahydroxycyclohexanone; dTDP-glucose; Streptidine 6-phosphate; Streptomycin 6-phosphate; 1-Amino-1-deoxy-scyllo-inositol; Dihydrostreptomycin 6-phosphate; 1-Amino-1-deoxy-scyllo-inositol 4-phosphate; 1-Guanidino-1-deoxy-scyllo-inositol 4-phosphate; 1D-1-Guanidino-3-amino-1,3-dideoxy-scyllo-inositol; dTDP-L-rhamnose; dTDP-L-dihydrostreptose; 1D-myo-Inositol 3-phosphate; 1-Guanidino-1-deoxy-scyllo-inositol; 1D-1-Guanidino-1-deoxy-3-dehydro-scyllo-inositol; O-(1->4)-alpha-L-Dihydrostreptosyl-streptidine 6-phosphate; NDP-N-methyl-L-glucosamine; N1-Amidinostreptamine 6-phosphate; dTDP-4-oxo-6-deoxy-D-glucose

Modules complete in this genome:
- dTDP-L-Rha biosynthesis, Glc-1P => dTDP-L-Rha (M00793)

Related pathways:
- Polyketide sugar unit biosynthesis
